Organism: Bos taurus

Inferred computationally, by protein orthology, from the curated human pathway; names of forms and residue numbers follow that pathway's proteins.

Steps (the source gives no order):

Reaction 1: Cation influx mediated by TRPC3/6/7
Equation: Cations [extracellular region] => Cations [cytosol]
Catalyst: DAG-activated TRPC3/6/7 [plasma membrane], monoatomic cation channel activity
Where:
  Cations = any of Ca2+, Mg2+, Na+
  DAG-activated TRPC3/6/7 = complex of TRPC3/6/7, DAG
  TRPC3/6/7 = any of TRPC3(1-848), TRPC7, TRPC6
  DAG = 1,2-diacyl-sn-glycerol
Evidence (PubMed): 9930701, 11805119, 8646775, 17579562
Follows, from another pathway: DAG activation of TRPC channels
Leads on, in another pathway, to: Activation of conventional Protein Kinase C

Reaction 2: Transport of Ca++ from platelet dense tubular system to cytoplasm
Equation: Ca2+ [platelet dense tubular network lumen] => Ca2+ [cytosol]
Catalyst: IP3R tetramer:I(1,4,5)P3:4xCa2+ [platelet dense tubular network membrane], calcium channel activity
Where:
  IP3R tetramer:I(1,4,5)P3:4xCa2+ = complex of 4 I(1,4,5)P3, IP3R tetramer, 4 Ca2+
  I(1,4,5)P3 = 1D-myo-inositol 1,4,5-trisphosphate(6-)
  IP3R tetramer = complex of 4 IP3R subunits
  IP3R subunits = any of ITPR2, ITPR3, ITPR1
Evidence (PubMed): 17429043, 11413485, 1693919
Follows, from another pathway: Binding of IP3 to IP3 receptor
Leads on, in another pathway, to: Activation of conventional Protein Kinase C

Reaction 3: P2X1-mediated entry of Ca++ from plasma
Equation: Ca2+ [extracellular region] => Ca2+ [cytosol]
Catalyst: P2X purinoreceptors:ATP [plasma membrane], calcium channel activity
Where:
  P2X purinoreceptors:ATP = complex of P2RX receptors, ATP
  P2RX receptors = any of P2RX1, P2RX2, P2RX3, P2RX4, P2RX5 (ITGAE), P2RX6, P2RX7
Evidence (PubMed): 15087444, 11816716, 19118095, 12521992, 2457808, 16368572, 12913094, 9565569
Follows, from another pathway: Binding of ATP to P2X receptors
Leads on, in another pathway, to: Activation of conventional Protein Kinase C

Participating genes (13): ITGAE, ITPR1, ITPR2, ITPR3, P2RX1, P2RX2, P2RX3, P2RX4, P2RX6, P2RX7, TRPC3, TRPC6, TRPC7

Pathway: Elevation of cytosolic Ca2+ levels
Reactome R-BTA-139853

Parent pathway: Platelet calcium homeostasis

Evidence (PubMed): 18308196, 19422456, 17703229